Organism: Schrenkiella parvula
Source: MapMan bin assignment (PLAZA 5.0)

Protein kinase component (8):
Sp1g26540, Sp3g32780, Sp1g02780, Sp7g12420, Sp7g30830, Sp3g33670, Sp2g03600, Sp3g20970

NDR-activator component (2):
Sp6g23990 Sp2g10450

Protein kinase component (1):
Sp5g24270

Scaffold component (4):
Sp2g12270 Sp2g14320 Sp6g25450 Sp7g16900

Scaffold component (1):
Sp6g28440

MapMan bin: Multi-process regulation > RAM (Regulation of Ace2 and Morphogenesis) signalling
Identifier: 27.12
Parent bin: Multi-process regulation
Child terms with annotated genes: Multi-process regulation > RAM (Regulation of Ace2 and Morphogenesis) signalling > protein kinase component (NDR) (8); Multi-process regulation > RAM (Regulation of Ace2 and Morphogenesis) signalling > NDR-activator component (MOB1/2) (2); Multi-process regulation > RAM (Regulation of Ace2 and Morphogenesis) signalling > protein kinase component (SIK1) (1); Multi-process regulation > RAM (Regulation of Ace2 and Morphogenesis) signalling > scaffold component (MO25) (4); Multi-process regulation > RAM (Regulation of Ace2 and Morphogenesis) signalling > scaffold component (FRY) (1)
